External stimuli response > virus > tobamovirus multiplication > replication host factor (TOM1)
Quercus lobata, MapMan bin assignment (PLAZA 5.0)

Identifier: 26.11.2.1
Parent bin: External stimuli response > virus > tobamovirus multiplication

Genes assigned to this bin (4):
- QL05p073612
- QL03p042001
- LOC115968981 (tobamovirus multiplication protein 1-like)
- QL05p073976
